# Protein modification > lipidation > glycophosphatidylinositol (GPI) anchor addition > GPI pre-assembly > mannosyltransferase-II (PIG-V)

Organism: Beta vulgaris
Source: MapMan bin assignment (PLAZA 5.0)

Genes assigned to this bin (1):
- EL10Ac4g10352

Identifier: 18.3.4.1.4
Parent bin: Protein modification > lipidation > glycophosphatidylinositol (GPI) anchor addition > GPI pre-assembly
